Alanine and Aspartate Metabolism in Millionella massiliensis Marseille P3215
Subsystem of EMBL GEMs Millionella massiliensis Marseille P3215, a genome-scale metabolic model of Millionella massiliensis Marseille P3215. It holds 8 reactions and 10 genes.
The model file names no subsystems; reactions are grouped by the subsystem or pathway that their identifiers have in BiGG, VMH, KEGG or MetaCyc, so a group may be only a fragment of its pathway.

1. Alanine racemase, EC 5.1.1.1
   L-Alanine ⇌ D-Alanine  (cytosol)
   Genes: WP_071134232.1

2. D-Amino acid dehydrogenase, EC 1.4.99.1
   D-Alanine + Flavin adenine dinucleotide oxidized + H2O → Flavin adenine dinucleotide reduced + Ammonium + Pyruvate  (cytosol)
   Genes: WP_071134536.1

3. L-alanine transaminase, EC 2.6.1.2
   2-Oxoglutarate + L-Alanine ⇌ L-Glutamate + Pyruvate  (cytosol)
   Genes: WP_071134166.1 or WP_071135069.1

4. Aspartate transaminase, EC 2.6.1.1
   2-Oxoglutarate + L-Aspartate ⇌ L-Glutamate + Oxaloacetate  (cytosol)
   Genes: WP_071134155.1 or WP_071134166.1 or WP_071134537.1

5. L-asparaginase, EC 3.5.1.38
   L-Asparagine + H2O → L-Aspartate + Ammonium  (periplasm)
   Genes: WP_071134933.1

6. L-asparaginase, EC 3.5.1.38
   L-Asparagine + H2O → L-Aspartate + Ammonium  (cytosol)
   Genes: WP_071134933.1

7. Asparagine synthetase, EC 6.3.1.1
   L-Aspartate + ATP + Ammonium → AMP + L-Asparagine + H+ + Diphosphate  (cytosol)
   Genes: WP_071134543.1 or WP_071135012.1

8. L-aspartase, EC 4.3.1.1
   L-Aspartate → Fumarate + Ammonium  (cytosol)
   Genes: WP_071135180.1